Pyridoxine 5'-phosphate biosynthesis in Acinetobacter gyllenbergii CIP 110306 = MTCC 11365

Class: Cofactor biosynthesis. Proteins placed by automatic annotation (unreviewed entries).

Sub-pathway: pyridoxine 5'-phosphate from D-erythrose 4-phosphate
Step 2 of 5: 4-phosphoerythronate dehydrogenase (EC 1.1.1.290). Genes: pdxB (F957_01033, A0A829HIE7)
  4-phospho-D-erythronate + NAD(+) = (R)-3-hydroxy-2-oxo-4-phosphooxybutanoate + NADH + H(+) [RHEA:18829]
Step 3 of 5: phosphoserine transaminase (EC 2.6.1.52). Genes: serC (F957_01534, A0A829HI74)
  O-phospho-L-serine + 2-oxoglutarate = 3-phosphooxypyruvate + L-glutamate [RHEA:14329]
  4-(phosphooxy)-L-threonine + 2-oxoglutarate = (R)-3-hydroxy-2-oxo-4-phosphooxybutanoate + L-glutamate [RHEA:16573]
Step 4 of 5: 4-hydroxythreonine-4-phosphate dehydrogenase (EC 1.1.1.262). Genes: pdxA (F957_00605, A0A829HJU4)
  4-(phosphooxy)-L-threonine + NAD(+) = 3-amino-2-oxopropyl phosphate + CO2 + NADH [RHEA:32275]
Step 5 of 5: pyridoxine 5'-phosphate synthase (EC 2.6.99.2). Genes: pdxJ (F957_01613, A0A829HI47)
  3-amino-2-oxopropyl phosphate + 1-deoxy-D-xylulose 5-phosphate = pyridoxine 5'-phosphate + phosphate + 2 H2O + H(+) [RHEA:15265]
